Clusters of the STRING functional association network
Organism: Gossypium raimondii

Mixed, incl. Protein O-GlcNAc transferase activity, and Uncharacterised protein family Ycf2: A0A0D2PFE4, A0A0D2Q0W9, A0A0D2Q5J2, A0A0D2QI63, A0A0D2QKD8, A0A0D2QTE9, A0A0D2QW39, A0A0D2R4Y4, A0A0D2R518, A0A0D2R9C9, A0A0D2RJL3, A0A0D2RMT7, A0A0D2RRG1, A0A0D2SIE5, A0A0D2SWD8, A0A0D2TKW2, A0A0D2TMA0, A0A0D2TVG9, A0A0D2TWU2, A0A0D2UAQ7, A0A0D2UTK0, A0A0D2V350, A0A0D2VMK6, A0A0D2W7E4
Mixed, incl. Protein O-GlcNAc transferase activity, and Uncharacterised protein family Ycf2: A0A0D2PFE4, A0A0D2Q0W9, A0A0D2QKD8, A0A0D2QW39, A0A0D2R4Y4, A0A0D2R9C9, A0A0D2RJL3, A0A0D2RMT7, A0A0D2SIE5, A0A0D2SWD8, A0A0D2TKW2, A0A0D2TMA0, A0A0D2TVG9, A0A0D2TWU2, A0A0D2UAQ7, A0A0D2V350, A0A0D2VMK6
Mixed, incl. Protein O-GlcNAc transferase activity, and Microspherule protein 1: A0A0D2PFE4, A0A0D2Q0W9, A0A0D2QKD8, A0A0D2QW39, A0A0D2R4Y4, A0A0D2RMT7, A0A0D2TKW2, A0A0D2TMA0, A0A0D2TVG9, A0A0D2TWU2, A0A0D2V350, A0A0D2VMK6
O-GlcNAc transferase, C-terminal, and Microspherule protein 1: A0A0D2PFE4, A0A0D2QKD8, A0A0D2QW39, A0A0D2R4Y4, A0A0D2TMA0, A0A0D2V350, A0A0D2VMK6
Glycosyl transferase family 41, and Kinesin-like protein KIF15/KIN-12: A0A0D2Q5J2, A0A0D2QI63, A0A0D2QTE9, A0A0D2R518, A0A0D2UTK0, A0A0D2W7E4
HCO3- transporter family, and Carotenoid oxygenase: A0A0D2QXP3, A0A0D2R3V6, A0A0D2R4W2, A0A0D2R5M6, A0A0D2RAF1, A0A0D2RBN6, A0A0D2RCA4, A0A0D2RUB5, A0A0D2S488, A0A0D2S6W2, A0A0D2S9N8, A0A0D2SU80, A0A0D2T4W4, A0A0D2U2P8, A0A0D2UC87, A0A0D2UMP3, A0A0D2UW82, A0A0D2VI29, A0A0D2VPL9
HCO3- transporter family, and Carotenoid oxygenase: A0A0D2RAF1, A0A0D2RCA4, A0A0D2RUB5, A0A0D2SU80, A0A0D2UC87, A0A0D2UMP3, A0A0D2UW82, A0A0D2VPL9
Borate transport, and SANT  SWI3, ADA2, N-CoR and TFIIIB DNA-binding domains: A0A0D2QXP3, A0A0D2R3V6, A0A0D2R4W2, A0A0D2S488, A0A0D2U2P8
Mixed, incl. Anther development, and FG-GAP repeat: A0A0D2MY00, A0A0D2NTA9, A0A0D2P665, A0A0D2PAK8, A0A0D2PHQ6, A0A0D2PQ70, A0A0D2PZI0, A0A0D2Q551, A0A0D2QED8, A0A0D2QQG1, A0A0D2QW42, A0A0D2R288, A0A0D2R475, A0A0D2RH10, A0A0D2RKZ7, A0A0D2RL20, A0A0D2RU00, A0A0D2S5A7, A0A0D2S9H9, A0A0D2SE12, A0A0D2SU68, A0A0D2T9S2, A0A0D2TC67, A0A0D2TI97, A0A0D2TPY3, A0A0D2TZS0, A0A0D2U245, A0A0D2U5S4, A0A0D2UC28, A0A0D2USH5, A0A0D2UVQ0, A0A0D2V2C8, A0A0D2V2J2, A0A0D2V413, A0A0D2V734, A0A0D2V735, A0A0D2VDF3, A0A0D2VH36
Mixed, incl. Anther development, and FG-GAP repeat: A0A0D2MY00, A0A0D2NTA9, A0A0D2P665, A0A0D2PAK8, A0A0D2PHQ6, A0A0D2PQ70, A0A0D2PZI0, A0A0D2QED8, A0A0D2QQG1, A0A0D2QW42, A0A0D2R288, A0A0D2R475, A0A0D2RH10, A0A0D2RKZ7, A0A0D2RL20, A0A0D2S5A7, A0A0D2S9H9, A0A0D2SE12, A0A0D2T9S2, A0A0D2TC67, A0A0D2TI97, A0A0D2TPY3, A0A0D2U245, A0A0D2U5S4, A0A0D2UC28, A0A0D2USH5, A0A0D2V2C8, A0A0D2V2J2, A0A0D2V413, A0A0D2V734, A0A0D2V735, A0A0D2VDF3, A0A0D2VH36
Mixed, incl. Anther development, and FG-GAP repeat: A0A0D2MY00, A0A0D2NTA9, A0A0D2P665, A0A0D2PAK8, A0A0D2PHQ6, A0A0D2PZI0, A0A0D2QED8, A0A0D2QW42, A0A0D2R288, A0A0D2RH10, A0A0D2RL20, A0A0D2S5A7, A0A0D2S9H9, A0A0D2SE12, A0A0D2T9S2, A0A0D2TI97, A0A0D2TPY3, A0A0D2U245, A0A0D2U5S4, A0A0D2UC28, A0A0D2USH5, A0A0D2V2C8, A0A0D2V2J2, A0A0D2V734, A0A0D2V735, A0A0D2VH36
Mixed, incl. Anther development, and FG-GAP repeat: A0A0D2MY00, A0A0D2NTA9, A0A0D2P665, A0A0D2PAK8, A0A0D2PZI0, A0A0D2QED8, A0A0D2R288, A0A0D2RH10, A0A0D2S5A7, A0A0D2S9H9, A0A0D2SE12, A0A0D2T9S2, A0A0D2TPY3, A0A0D2U245, A0A0D2USH5, A0A0D2V2C8, A0A0D2V2J2, A0A0D2V734, A0A0D2V735, A0A0D2VH36
Mixed, incl. Tapetum determinant 1, and Anther wall tapetum development: A0A0D2MY00, A0A0D2NTA9, A0A0D2P665, A0A0D2PAK8, A0A0D2QED8, A0A0D2SE12, A0A0D2T9S2, A0A0D2TPY3, A0A0D2U245, A0A0D2V2J2, A0A0D2V734, A0A0D2VH36
Mixed, incl. Anther wall tapetum development, and Tapetum determinant 1: A0A0D2NTA9, A0A0D2P665, A0A0D2SE12, A0A0D2U245, A0A0D2V2J2, A0A0D2V734, A0A0D2VH36
Mixed, incl. FG-GAP repeat, and Sucrose:cation symporter activity: A0A0D2PZI0, A0A0D2RH10, A0A0D2S5A7, A0A0D2USH5, A0A0D2V2C8, A0A0D2V735
Mixed, incl. Hemerythrin-like, and Morc, S5 domain 2-like: A0A0D2QW42, A0A0D2RL20, A0A0D2TI97, A0A0D2U5S4, A0A0D2UC28
Histone H3-K23 acetylation, and Regulation of DNA demethylation: A0A0D2PQ70, A0A0D2QQG1, A0A0D2R475, A0A0D2RKZ7, A0A0D2TC67
Mixed, incl. K+ potassium transporter, and Zinc-ribbon: A0A0D2MBX9, A0A0D2NR18, A0A0D2P1H7, A0A0D2P7N8, A0A0D2P9S1, A0A0D2PC15, A0A0D2PXP5, A0A0D2Q2A9, A0A0D2Q6Y7, A0A0D2QGR8, A0A0D2QVK1, A0A0D2QWI8, A0A0D2R6Q4, A0A0D2RCF2, A0A0D2RCP0, A0A0D2RFA6, A0A0D2RSF5, A0A0D2RWV7, A0A0D2RZ84, A0A0D2S038, A0A0D2S834, A0A0D2SCF9, A0A0D2SJV6, A0A0D2TFH0, A0A0D2TLY0, A0A0D2TMX5, A0A0D2TVQ1, A0A0D2U0U9, A0A0D2U506, A0A0D2U6J5, A0A0D2U730, A0A0D2UC08, A0A0D2V4K1, A0A0D2V5V9, A0A0D2VG88, A0A0D2VHA0, A0A0D2VJC2, A0A0D2VJD7, A0A0D2VK90, A0A0D2VW07, A0A0D2W095
Mostly uncharacterized, incl. Zinc-ribbon, and Lupus La protein: A0A0D2P1H7, A0A0D2P7N8, A0A0D2P9S1, A0A0D2PC15, A0A0D2PXP5, A0A0D2Q6Y7, A0A0D2QVK1, A0A0D2QWI8, A0A0D2RCF2, A0A0D2RFA6, A0A0D2RSF5, A0A0D2RWV7, A0A0D2RZ84, A0A0D2S038, A0A0D2S834, A0A0D2SJV6, A0A0D2TFH0, A0A0D2TLY0, A0A0D2TVQ1, A0A0D2U0U9, A0A0D2U506, A0A0D2U6J5, A0A0D2U730, A0A0D2UC08, A0A0D2V4K1, A0A0D2V5V9, A0A0D2VG88, A0A0D2VHA0, A0A0D2VJC2, A0A0D2VJD7, A0A0D2VK90
Mixed, incl. Lupus La protein, and Zinc-ribbon: A0A0D2P1H7, A0A0D2P9S1, A0A0D2PXP5, A0A0D2Q6Y7, A0A0D2QWI8, A0A0D2RFA6, A0A0D2RSF5, A0A0D2RZ84, A0A0D2S834, A0A0D2SJV6, A0A0D2TLY0, A0A0D2TVQ1, A0A0D2U0U9, A0A0D2U506, A0A0D2V4K1, A0A0D2V5V9, A0A0D2VG88, A0A0D2VHA0
Mixed, incl. Lupus La protein, and EF hand: A0A0D2P9S1, A0A0D2Q6Y7, A0A0D2RSF5, A0A0D2RZ84, A0A0D2S834, A0A0D2TLY0, A0A0D2TVQ1, A0A0D2U0U9, A0A0D2V5V9, A0A0D2VG88, A0A0D2VHA0
Lupus La protein, and Polysaccharide biosynthesis C-terminal domain: A0A0D2RSF5, A0A0D2RZ84, A0A0D2S834, A0A0D2V5V9, A0A0D2VG88
Cytosolic tRNA aminoacylation, and Leucyl-tRNA synthetase, Domain 2: A0A0D2LX77, A0A0D2ME25, A0A0D2MSN1, A0A0D2MWU4, A0A0D2NBF5, A0A0D2NIF4, A0A0D2NJ31, A0A0D2NJF2, A0A0D2NTE1, A0A0D2P5E9, A0A0D2P6D5, A0A0D2PRE8, A0A0D2PUA2, A0A0D2PVD8, A0A0D2Q453, A0A0D2Q7Y3, A0A0D2QC82, A0A0D2QCB6, A0A0D2QEX7, A0A0D2R0M9, A0A0D2R5D9, A0A0D2R781, A0A0D2R9I3, A0A0D2R9T4, A0A0D2REM7, A0A0D2RM46, A0A0D2RPQ9, A0A0D2RR58, A0A0D2RYN9, A0A0D2RZW2, A0A0D2S3P2, A0A0D2S6W8, A0A0D2SHA5, A0A0D2SRK5, A0A0D2SU18, A0A0D2SUS2, A0A0D2SW54, A0A0D2T000, A0A0D2T4S2, A0A0D2T821, A0A0D2T8Q6, A0A0D2TC21, A0A0D2TIB0, A0A0D2TXG3, A0A0D2U015, A0A0D2U1P5, A0A0D2UBS8, A0A0D2UL75, A0A0D2USQ2, A0A0D2UW45, A0A0D2V077, A0A0D2V0P6, A0A0D2V3S2, A0A0D2V4K6, A0A0D2V8G0, A0A0D2VA01, A0A0D2VRR0, A0A0D2VXP6, A0A0D2VYQ2
Zinc-ribbon, and Protein BIG GRAIN 1-like: A0A0D2P1H7, A0A0D2QWI8, A0A0D2RFA6, A0A0D2SJV6, A0A0D2V4K1
Mixed, incl. Lipase, eukaryotic, and Glycoside hydrolase, family 79: A0A0D2P7N8, A0A0D2PC15, A0A0D2QVK1, A0A0D2RCF2, A0A0D2RWV7, A0A0D2S038, A0A0D2TFH0, A0A0D2U6J5, A0A0D2U730, A0A0D2UC08, A0A0D2VJC2, A0A0D2VJD7, A0A0D2VK90
Mixed, incl. GDSL-like Lipase/Acylhydrolase family, and Short-chain carboxylesterase activity: A0A0D2S038, A0A0D2U6J5, A0A0D2UC08, A0A0D2VJC2, A0A0D2VJD7
Cytosolic tRNA aminoacylation, and Serine-tRNA ligase, type1: A0A0D2LX77, A0A0D2ME25, A0A0D2MWU4, A0A0D2NBF5, A0A0D2NIF4, A0A0D2NJ31, A0A0D2NTE1, A0A0D2P5E9, A0A0D2P6D5, A0A0D2PRE8, A0A0D2PUA2, A0A0D2PVD8, A0A0D2Q453, A0A0D2Q7Y3, A0A0D2QC82, A0A0D2QCB6, A0A0D2QEX7, A0A0D2R0M9, A0A0D2R5D9, A0A0D2R781, A0A0D2R9I3, A0A0D2R9T4, A0A0D2REM7, A0A0D2RPQ9, A0A0D2RR58, A0A0D2RYN9, A0A0D2RZW2, A0A0D2S3P2, A0A0D2S6W8, A0A0D2SHA5, A0A0D2SRK5, A0A0D2SU18, A0A0D2SUS2, A0A0D2SW54, A0A0D2T000, A0A0D2T4S2, A0A0D2T821, A0A0D2T8Q6, A0A0D2TC21, A0A0D2TIB0, A0A0D2TXG3, A0A0D2U015, A0A0D2U1P5, A0A0D2UBS8, A0A0D2USQ2, A0A0D2UW45, A0A0D2V0P6, A0A0D2V3S2, A0A0D2V4K6, A0A0D2V8G0, A0A0D2VA01, A0A0D2VRR0, A0A0D2VYQ2
Lipase, eukaryotic, and GDSL lipase/esterase-like, plant: A0A0D2P7N8, A0A0D2PC15, A0A0D2RWV7, A0A0D2TFH0, A0A0D2VK90
Selenoamino acid metabolism: A0A0D2LX77, A0A0D2MWU4, A0A0D2NBF5, A0A0D2NJ31, A0A0D2NTE1, A0A0D2P5E9, A0A0D2PRE8, A0A0D2PUA2, A0A0D2PVD8, A0A0D2Q453, A0A0D2Q7Y3, A0A0D2QC82, A0A0D2QCB6, A0A0D2QEX7, A0A0D2R5D9, A0A0D2R781, A0A0D2R9I3, A0A0D2R9T4, A0A0D2REM7, A0A0D2RR58, A0A0D2RYN9, A0A0D2RZW2, A0A0D2SHA5, A0A0D2SRK5, A0A0D2SU18, A0A0D2SUS2, A0A0D2T000, A0A0D2T821, A0A0D2TC21, A0A0D2TXG3, A0A0D2U015, A0A0D2U1P5, A0A0D2USQ2, A0A0D2UW45, A0A0D2V0P6, A0A0D2V3S2, A0A0D2VA01, A0A0D2VRR0
K+ potassium transporter: A0A0D2MBX9, A0A0D2NR18, A0A0D2Q2A9, A0A0D2QGR8, A0A0D2R6Q4, A0A0D2RCP0, A0A0D2SCF9, A0A0D2TMX5, A0A0D2VW07, A0A0D2W095
K+ potassium transporter: A0A0D2R6Q4, A0A0D2RCP0, A0A0D2SCF9, A0A0D2TMX5, A0A0D2W095
Phosphate bond hydrolysis by NUDT proteins, and Dipeptidyl-peptidase activity: A0A0D2M8W7, A0A0D2PVB0, A0A0D2Q3G8, A0A0D2QHI9, A0A0D2R0S7, A0A0D2REN5, A0A0D2RPD8, A0A0D2SJC4, A0A0D2SVK3, A0A0D2T3M5, A0A0D2TG68, A0A0D2TH14, A0A0D2TPG3, A0A0D2UDR6, A0A0D2V0L7, A0A0D2V6R2, A0A0D2VFS3, A0A0D2VWS3
Phosphate bond hydrolysis by NUDT proteins, and Dipeptidyl-peptidase activity: A0A0D2PVB0, A0A0D2Q3G8, A0A0D2QHI9, A0A0D2SJC4, A0A0D2SVK3, A0A0D2T3M5, A0A0D2TG68, A0A0D2TH14, A0A0D2UDR6, A0A0D2V0L7, A0A0D2VWS3
Phosphate bond hydrolysis by NUDT proteins, and Dipeptidyl-peptidase activity: A0A0D2PVB0, A0A0D2Q3G8, A0A0D2SJC4, A0A0D2TG68, A0A0D2V0L7
Selenoamino acid metabolism: A0A0D2LX77, A0A0D2MWU4, A0A0D2NBF5, A0A0D2NTE1, A0A0D2P5E9, A0A0D2PRE8, A0A0D2PUA2, A0A0D2PVD8, A0A0D2Q453, A0A0D2Q7Y3, A0A0D2QC82, A0A0D2QCB6, A0A0D2QEX7, A0A0D2R5D9, A0A0D2R9T4, A0A0D2REM7, A0A0D2RR58, A0A0D2RYN9, A0A0D2RZW2, A0A0D2SHA5, A0A0D2SRK5, A0A0D2SU18, A0A0D2SUS2, A0A0D2T821, A0A0D2TC21, A0A0D2TXG3, A0A0D2U015, A0A0D2U1P5, A0A0D2USQ2, A0A0D2UW45, A0A0D2V0P6, A0A0D2VRR0
Phosphate bond hydrolysis by NUDT proteins: A0A0D2M8W7, A0A0D2R0S7, A0A0D2RPD8, A0A0D2TPG3, A0A0D2V6R2
Selenoamino acid metabolism, and tRNA-binding domain: A0A0D2MWU4, A0A0D2NBF5, A0A0D2NTE1, A0A0D2P5E9, A0A0D2PRE8, A0A0D2PUA2, A0A0D2Q453, A0A0D2Q7Y3, A0A0D2QC82, A0A0D2QCB6, A0A0D2QEX7, A0A0D2R5D9, A0A0D2R9T4, A0A0D2REM7, A0A0D2RR58, A0A0D2RYN9, A0A0D2RZW2, A0A0D2SHA5, A0A0D2SRK5, A0A0D2SU18, A0A0D2T821, A0A0D2TC21, A0A0D2U015, A0A0D2USQ2, A0A0D2UW45, A0A0D2V0P6, A0A0D2VRR0
Selenoamino acid metabolism, and tRNA-binding domain: A0A0D2MWU4, A0A0D2NBF5, A0A0D2NTE1, A0A0D2P5E9, A0A0D2PUA2, A0A0D2Q453, A0A0D2Q7Y3, A0A0D2QEX7, A0A0D2R5D9, A0A0D2R9T4, A0A0D2RR58, A0A0D2RYN9, A0A0D2RZW2, A0A0D2SHA5, A0A0D2SRK5, A0A0D2T821, A0A0D2TC21, A0A0D2U015, A0A0D2USQ2, A0A0D2UW45, A0A0D2V0P6, A0A0D2VRR0
Mixed, incl. Metalloprotease, and Peptidase inhibitor I9: A0A0D2LTG1, A0A0D2M8K0, A0A0D2NAR7, A0A0D2P3A2, A0A0D2PAA0, A0A0D2PG04, A0A0D2PX73, A0A0D2QA02, A0A0D2QE05, A0A0D2QLB3, A0A0D2QNW0, A0A0D2QU70, A0A0D2QYJ5, A0A0D2R4G0, A0A0D2R9C5, A0A0D2R9E0, A0A0D2RBB3, A0A0D2RK74, A0A0D2RPH7, A0A0D2RQ28, A0A0D2S5T4, A0A0D2S703, A0A0D2S8Z0, A0A0D2S9S5, A0A0D2SCD6, A0A0D2SFY6, A0A0D2SGM8, A0A0D2SQN6, A0A0D2TBE8, A0A0D2TFX3, A0A0D2TJR9, A0A0D2TK53, A0A0D2TNF9, A0A0D2TSR9, A0A0D2TSZ5, A0A0D2TXP6, A0A0D2TZD0, A0A0D2TZW5, A0A0D2U0U1, A0A0D2U544, A0A0D2U8G3, A0A0D2UGA7, A0A0D2UY31, A0A0D2VIP0, A0A0D2W575, A0A0D2W8E4
Mixed, incl. Degradation of the extracellular matrix, and Domain of unknown function (DUF4371): A0A0D2M8K0, A0A0D2NAR7, A0A0D2P3A2, A0A0D2PAA0, A0A0D2QA02, A0A0D2QE05, A0A0D2QLB3, A0A0D2QU70, A0A0D2QYJ5, A0A0D2R9C5, A0A0D2R9E0, A0A0D2RK74, A0A0D2S5T4, A0A0D2S8Z0, A0A0D2S9S5, A0A0D2SCD6, A0A0D2SFY6, A0A0D2SGM8, A0A0D2SQN6, A0A0D2TBE8, A0A0D2TFX3, A0A0D2TK53, A0A0D2TSR9, A0A0D2TXP6, A0A0D2TZD0, A0A0D2TZW5, A0A0D2U544, A0A0D2U8G3, A0A0D2VIP0
